Adenosylcobalamin biosynthesis in Streptomyces longwoodensis

Class: Cofactor biosynthesis. Proteins placed by automatic annotation (unreviewed entries).

Sub-pathway: cob(II)yrinate a,c-diamide from precorrin-2 (aerobic route)
Step 9 of 10: hydrogenobyrinic acid a,c-diamide synthase (glutamine-hydrolyzing) (EC 6.3.5.9). Genes: cobB (AQJ30_12200, A0A101QZB4)
  hydrogenobyrinate + 2 L-glutamine + 2 ATP + 2 H2O = hydrogenobyrinate a,c-diamide + 2 L-glutamate + 2 ADP + 2 phosphate + 2 H(+) [RHEA:12544]

Sub-pathway: adenosylcobalamin from cob(II)yrinate a,c-diamide
Step 2 of 7: corrinoid adenosyltransferase (EC 2.5.1.17). Genes: AQJ30_22920 (A0A101QTZ3)
  2 cob(II)alamin + reduced [electron-transfer flavoprotein] + 2 ATP = 2 adenosylcob(III)alamin + 2 triphosphate + oxidized [electron-transfer flavoprotein] + 3 H(+) [RHEA:28671]
  2 cob(II)yrinate a,c diamide + reduced [electron-transfer flavoprotein] + 2 ATP = 2 adenosylcob(III)yrinate a,c-diamide + 2 triphosphate + oxidized [electron-transfer flavoprotein] + 3 H(+) [RHEA:11528]
Step 5 of 7: adenosylcobinamide-phosphate guanylyltransferase (EC 2.7.7.62); adenosylcobinamide kinase (EC 2.7.1.156). Genes: AQJ30_10430 (A0A101QZY5)
  adenosylcob(III)inamide phosphate + GTP + H(+) = adenosylcob(III)inamide-GDP + diphosphate [RHEA:22712]
  adenosylcob(III)inamide + ATP = adenosylcob(III)inamide phosphate + ADP + H(+) [RHEA:15769]
  adenosylcob(III)inamide + GTP = adenosylcob(III)inamide phosphate + GDP + H(+) [RHEA:15765]
Step 7 of 7: adenosylcobinamide-GDP ribazoletransferase (EC 2.7.8.26). Genes: cobS (AQJ30_10400, A0A117QP46)
  alpha-ribazole + adenosylcob(III)inamide-GDP = adenosylcob(III)alamin + GMP + H(+) [RHEA:16049]
  alpha-ribazole 5'-phosphate + adenosylcob(III)inamide-GDP = adenosylcob(III)alamin 5'-phosphate + GMP + H(+) [RHEA:23560]

Not placed at a step:
Other members. Genes: AQJ30_14500 (A0A101QY55), AQJ30_12170 (A0A101QZC5), AQJ30_12175 (A0A101QZC8), cobD (AQJ30_12225, A0A101QZE3), AQJ30_12180 (A0A101QZY6), AQJ30_19130 (A0A117QMT0), AQJ30_12195 (A0A117QP03), cobQ (AQJ30_12220, A0A117QP05)
